Organism: Bartonella kosoyi. Proteins placed by automatic annotation (unreviewed entries).

Sub-pathway: isopentenyl diphosphate from 1-deoxy-D-xylulose 5-phosphate
Step 3 of 6: 4-(cytidine 5'-diphospho)-2-C-methyl-D-erythritol kinase (EC 2.7.1.148). Genes: ispE (D1093_04795, A0A5B9CW96)
  4-CDP-2-C-methyl-D-erythritol + ATP = 4-CDP-2-C-methyl-D-erythritol 2-phosphate + ADP + H(+) [RHEA:18437]
Step 4 of 6: 2-C-methyl-D-erythritol 2,4-cyclodiphosphate synthase (EC 4.6.1.12); 2-C-methyl-D-erythritol 4-phosphate cytidylyltransferase (EC 2.7.7.60). Genes: ispDF (D1093_05835, A0A5B9CXK8)
  4-CDP-2-C-methyl-D-erythritol 2-phosphate = 2-C-methyl-D-erythritol 2,4-cyclic diphosphate + CMP [RHEA:23864]
  2-C-methyl-D-erythritol 4-phosphate + CTP + H(+) = 4-CDP-2-C-methyl-D-erythritol + diphosphate [RHEA:13429]
Step 5 of 6: (E)-4-hydroxy-3-methylbut-2-enyl-diphosphate synthase (flavodoxin) (EC 1.17.7.3). Genes: ispG (D1093_00550, A0A5B9CVT5)
  (2E)-4-hydroxy-3-methylbut-2-enyl diphosphate + oxidized [flavodoxin] + H2O + 2 H(+) = 2-C-methyl-D-erythritol 2,4-cyclic diphosphate + reduced [flavodoxin] [RHEA:43604]
Step 6 of 6: 4-hydroxy-3-methylbut-2-enyl diphosphate reductase (EC 1.17.7.4). Genes: ispH (D1093_04895, A0A5B9CX25)
  dimethylallyl diphosphate + 2 oxidized [2Fe-2S]-[ferredoxin] + H2O = (2E)-4-hydroxy-3-methylbut-2-enyl diphosphate + 2 reduced [2Fe-2S]-[ferredoxin] + 2 H(+) [RHEA:24825]
  isopentenyl diphosphate + 2 oxidized [2Fe-2S]-[ferredoxin] + H2O = (2E)-4-hydroxy-3-methylbut-2-enyl diphosphate + 2 reduced [2Fe-2S]-[ferredoxin] + 2 H(+) [RHEA:24488]

Pathway: isopentenyl diphosphate biosynthesis via DXP pathway (isoprenoid biosynthesis) in Bartonella kosoyi.
